beta-Alanine metabolism in Azoarcus sp. KH32C
Subsystem of KBase model GCF_000349945.1, a genome-scale metabolic model of Azoarcus sp. KH32C. It holds 5 reactions and 33 genes.
The model file names no subsystems; reactions are grouped by the subsystem or pathway that their identifiers have in BiGG, VMH, KEGG or MetaCyc, so a group may be only a fragment of its pathway.

1. 3-Oxopropanoate:NAD+ oxidoreductase (decarboxylating, CoA-acetylating) (rxn00501_c0), EC 1.2.1.18, 1.2.1.27
   NAD + CoA + 3-Oxopropanoate ⇌ NADH + CO2 + Acetyl-CoA  (cytosol)
   Genes: AZKH_RS02140
   KEGG R00705

2. L-Alanine:3-oxopropanoate aminotransferase (rxn00656_c0), EC 2.6.1.18
   L-Alanine + 3-Oxopropanoate ⇌ Pyruvate + beta-Alanine  (cytosol)
   Genes: AZKH_RS02145 and AZKH_RS12875
   KEGG R00907

3. 3-aminopropanal:NAD+ oxidoreductase (rxn00653_c0), EC 1.2.1.-, 1.2.1.19, 1.2.1.3
   NADH + 2 H+ + beta-Alanine ⇌ H2O + NAD + 3-Aminopropanal  (cytosol)
   Genes: AZKH_RS09645 and AZKH_RS16500 and AZKH_RS14960 and AZKH_RS12910 and AZKH_RS14425 and AZKH_RS22960 and AZKH_RS12515 and AZKH_RS07900 and AZKH_RS25125
   KEGG R00904

4. (R)-Pantoate:beta-alanine ligase (AMP-forming) (rxn01791_c0), EC 6.3.2.1
   ATP + beta-Alanine + Pantoate → PPi + AMP + 2 H+ + PAN  (cytosol)
   Genes: AZKH_RS17125
   KEGG R02473

5. 3-Hydroxypropionyl-CoA hydro-lyase (rxn02181_c0), EC 4.2.1.116, 4.2.1.17
   3-Hydroxypropanoyl-CoA ⇌ H2O + Acrylyl-CoA  (cytosol)
   Genes: AZKH_RS20570 and AZKH_RS10665 and AZKH_RS21120 and AZKH_RS12395 and AZKH_RS11270 and AZKH_RS13585 and AZKH_RS23190 and AZKH_RS12415 and AZKH_RS21135 and AZKH_RS11575 and AZKH_RS21150 and AZKH_RS09775 and AZKH_RS03645 and AZKH_RS25230 and AZKH_RS09170 and AZKH_RS22340 and AZKH_RS10585 and AZKH_RS12390 and AZKH_RS11530 and AZKH_RS11540
   KEGG R03045

Genes: AZKH_RS02140, AZKH_RS02145, AZKH_RS12875, AZKH_RS20570, AZKH_RS10665, AZKH_RS21120, AZKH_RS12395, AZKH_RS11270, AZKH_RS13585, AZKH_RS23190, AZKH_RS12415, AZKH_RS21135, AZKH_RS11575, AZKH_RS21150, AZKH_RS09775, AZKH_RS03645, AZKH_RS25230, AZKH_RS09170, AZKH_RS22340, AZKH_RS10585, AZKH_RS12390, AZKH_RS11530, AZKH_RS11540, AZKH_RS09645, AZKH_RS16500, AZKH_RS14960, AZKH_RS12910, AZKH_RS14425, AZKH_RS22960, AZKH_RS12515, AZKH_RS07900, AZKH_RS25125, AZKH_RS17125